LPS lipid A biosynthesis in Ottowia oryzae

Class: Bacterial outer membrane biogenesis. Proteins placed by automatic annotation (unreviewed entries).

Member: glucosamine-1-phosphate N-acetyltransferase (EC 2.3.1.157); UDP-N-acetylglucosamine diphosphorylase (EC 2.7.7.23). Genes: glmU (C6570_06625, A0A2S0MDI9)
  alpha-D-glucosamine 1-phosphate + acetyl-CoA = N-acetyl-alpha-D-glucosamine 1-phosphate + CoA + H(+) [RHEA:13725]
  N-acetyl-alpha-D-glucosamine 1-phosphate + UTP + H(+) = UDP-N-acetyl-alpha-D-glucosamine + diphosphate [RHEA:13509]
Member: UDP-3-O-(3-hydroxymyristoyl)glucosamine N-acyltransferase (EC 2.3.1.191). Genes: lpxD (C6570_14025, A0A2S0MH65)
  a UDP-3-O-[(3R)-3-hydroxyacyl]-alpha-D-glucosamine + a (3R)-hydroxyacyl-[ACP] = a UDP-2-N,3-O-bis[(3R)-3-hydroxyacyl]-alpha-D-glucosamine + holo-[ACP] + H(+) [RHEA:53836]
Member: lipid-A-disaccharide synthase (EC 2.4.1.182). Genes: lpxB (C6570_14005, A0A2S0MH53)
  a lipid X + a UDP-2-N,3-O-bis[(3R)-3-hydroxyacyl]-alpha-D-glucosamine = a lipid A disaccharide + UDP + H(+) [RHEA:67828]
